# Base excision repair - Candidatus Legionella polyplacis
KEGG pathway les03410
Organism: Candidatus Legionella polyplacis (Prokaryotes > Bacteria > other Gammaproteobacteria > Legionella)
Projected from a reference pathway through KEGG orthologs, so not all of it need apply to this organism.
Class: Genetic Information Processing > Replication and repair

Base excision repair (BER) is the predominant DNA damage repair pathway for the processing of small base lesions, derived from oxidation and alkylation damages. BER is normally defined as DNA repair initiated by lesion-specific DNA glycosylases and completed by either of the two sub-pathways: short-patch BER where only one nucleotide is replaced and long-patch BER where 2-13 nucleotides are replaced. Each sub-pathway of BER relies on the formation of protein complexes that assemble at the site of the DNA lesion and facilitate repair in a coordinated fashion. This process of complex formation appears to provide an increase in specificity and efficiency to the BER pathway, thereby facilitating the maintenance of genome integrity by preventing the accumulation of highly toxic repair intermediates.

Genes
- CCU22_01430: hypothetical protein [K10773; EC 3.2.2.-, 4.2.99.18]
- mutY (CCU22_00555): A/G-specific adenine glycosylase [K03575; EC 3.2.2.31]
- CCU22_00230: hypothetical protein [K21929; EC 3.2.2.27]
- xth (CCU22_02015): exodeoxyribonuclease III [K01142; EC 3.1.11.2]
- xth (CCU22_02020): exodeoxyribonuclease III [K01142; EC 3.1.11.2]
- CCU22_00550: DNA ligase (NAD(+)) LigA [K01972; EC 6.5.1.2]
